Non-homologous end-joining - Chryseobacterium fluminis
KEGG pathway cflu03450
Organism: Chryseobacterium fluminis (Prokaryotes > Bacteria > Bacteroidota > Chryseobacterium)
The steps and any description are KEGG's general ones. This genome's genes are matched to them by orthology.
Class: Genetic Information Processing > Replication and repair

Genes:
- ODZ84_11740: Ku protein [K10979]
- ligD (ODZ84_11750): DNA ligase D [K01971; EC 6.5.1.1]
